Organism: Mus musculus (translated from human by orthology)

Regulation collected from pathway and interaction resources:
1. Akt1 (RAC-alpha serine/threonine-protein kinase) activates [this gene product] [ACSN, Wang; PMID 10722653, 10949026, 11715018, 11756412, 11923280, 15169778, 15808505, 16697215, 17052453, 17680028, 18372248, 18570873, 18636226, 20138985, 20214616, 20398329, 20832730, 9812896]
2. Raf1 (RAF proto-oncogene serine/threonine-protein kinase) activates [this gene product] [BioGRID, HINT, HPRD, InnateDB, IntAct, PhosphoPoint, SPIKE, Wang; PMID 10433554, 15664191, 17353931, 25852190, 32707033, 33961781, 35271311, 36931259, 37045861, 8702721, 11697890, 16189514]
3. Igf1r activates [this gene product] [ACSN, DOMINO, HINT, HPRD, PhosphoPoint, SPIKE; PMID 10826997, 12175651, 12444011, 12767520, 16931767, 19030972, 21540285, 15324660, 17353931, 17145710]
4. Tp53 (Cellular tumor antigen p53) acts on [this gene product] [ACSN, HINT, HPRD, IntAct, Lit-BM-17, SPIKE; PMID 20066118, 20182602, 20457558, 21340684, 6396087, 19933256, 22653443, 15324660, 18812399]
5. Mark3 (MAP/microtubule affinity-regulating kinase 3) acts on [this gene product] [DOMINO, HINT, HPRD, IntAct, PhosphoPoint, SPIKE; PMID 15324660, 16959763, 17353931, 32707033, 33961781, 35271311, 36931259, 17145710]
6. Pak4 (Serine/threonine-protein kinase PAK 4) acts on [this gene product] [DOMINO, HINT, HPRD, IntAct, PhosphoPoint, SPIKE; PMID 15324660, 17353931, 29100370, 32707033, 33961781, 35271311, 36931259, 17145710]
7. Ywhae (14-3-3 protein epsilon) activates [this gene product] [DIP, HINT, HPRD, IntAct, Lit-BM-17, SPIKE, Wang; PMID 17085597, 33961781, 35271311, 36931259, 12507503, 20936779, 21988832, 17979178]
8. Dyrk1a (Dual specificity tyrosine-phosphorylation-regulated kinase 1A) acts on [this gene product] [DOMINO, HINT, HPRD, IntAct, PhosphoPoint, SPIKE; PMID 15324660, 17353931, 33961781, 35271311, 36931259, 36950384, 17145710]
9. Cdk16 (Cyclin-dependent kinase 16) acts on [this gene product] [BioGRID, HINT, HPRD, IntAct, PhosphoPoint, SPIKE; PMID 12154078, 17353931, 32707033, 35271311, 36931259, 16189514]
10. Cdk17 (Cyclin-dependent kinase 17) acts on [this gene product] [HINT, HPRD, IntAct, PhosphoPoint, SPIKE; PMID 15324660, 17353931, 33961781, 35271311, 36931259, 17145710]
11. Map3k2 acts on [this gene product] [DOMINO, HINT, HPRD, IntAct, PhosphoPoint, SPIKE; PMID 15324660, 26496610, 32707033, 33961781, 35271311, 36931259]
12. Ywhab (14-3-3 protein beta/alpha) activates [this gene product] [DIP, HINT, HPRD, IntAct, Wang; PMID 17085597, 24255178, 33961781, 35271311, 36931259, 15324660]
13. Ywhaq (14-3-3 protein theta) activates [this gene product] [DIP, HINT, HPRD, InnateDB, IntAct, Wang; PMID 17085597, 15324660, 33961781, 35271311, 36931259, 21827211]
14. Clk3 (Dual specificity protein kinase CLK3) acts on [this gene product] [DOMINO, HINT, HPRD, IntAct, PhosphoPoint, SPIKE; PMID 15324660, 17353931, 32707033, 33961781, 17145710]
15. Gsk3a (Glycogen synthase kinase-3 alpha) acts on [this gene product] [DOMINO, HINT, HPRD, IntAct, PhosphoPoint, SPIKE; PMID 15324660, 17353931, 33961781, 36931259, 17145710]
16. Map3k3 (Mitogen-activated protein kinase kinase kinase 3) acts on [this gene product] [CancerCellMap, HINT, HPRD, IntAct, NetPath, PhosphoPoint, SPIKE, Wang; PMID 14743216, 32707033, 33961781, 36931259, 17145710]
17. Wee1 (Wee1-like protein kinase) acts on [this gene product] [HINT, HPRD, IntAct, PhosphoPoint, SPIKE; PMID 17353931, 33961781, 36931259, 15324660, 17145710]
18. Ywhah (14-3-3 protein eta) activates [this gene product] [HINT, HPRD, Wang; PMID 15324660, 26496610, 33961781, 35271311, 36931259]
19. Bcr (Breakpoint cluster region protein) acts on [this gene product] [HINT, HPRD, PhosphoPoint; PMID 29100370, 33961781, 36931259, 16045749]
20. Clk2 acts on [this gene product] [DOMINO, HINT, HPRD, IntAct, PhosphoPoint, SPIKE; PMID 15324660, 17353931, 33961781, 17145710]
21. Wnk1 (Serine/threonine-protein kinase WNK1) acts on [this gene product] [HINT, HPRD, IntAct, PhosphoPoint, SPIKE; PMID 33961781, 35271311, 15324660, 20936779]
22. Ywhaz (14-3-3 protein zeta/delta) activates [this gene product] [HINT, Wang; PMID 26496610, 33961781, 35271311, 36931259]
23. Chek1 (Serine/threonine-protein kinase Chk1) acts on [this gene product] [HINT, HPRD, IntAct, PhosphoPoint; PMID 20639859, 36931259, 15324660]
24. Map3k20 (Mitogen-activated protein kinase kinase kinase 20) acts on [this gene product] [HINT, IntAct, PhosphoPoint; PMID 17353931, 33961781, 36931259]
25. Srpk1 (SRSF protein kinase 1) acts on [this gene product] [DOMINO, HINT, HPRD, PhosphoPoint, SPIKE; PMID 15324660, 17353931, 17145710]
26. Clk1 (Dual specificity protein kinase CLK1) acts on [this gene product] [DOMINO, HINT, HPRD, IntAct, PhosphoPoint, SPIKE; PMID 15324660, 33961781]
27. Lats2 activates [this gene product] [HINT, PhosphoSite, SIGNOR, iPTMnet; PMID 21118956, 25086053]
28. Lats2 (Serine/threonine-protein kinase LATS2) activates [this gene product] [HINT, PhosphoSite, SIGNOR, iPTMnet; PMID 21118956, 25086053]
29. Pak1 acts on [this gene product] [HPRD, PhosphoPoint, SPIKE; PMID 15324660, 20936779]
30. Prkcb (Protein kinase C beta type) acts on [this gene product] [HPRD, PhosphoPoint, SPIKE; PMID 10433554, 16189514]
31. Prkcg (Protein kinase C gamma type) acts on [this gene product] [HPRD, PhosphoPoint, SPIKE; PMID 10433554, 16713569]
32. Sfn (14-3-3 protein sigma) activates [this gene product] [DOMINO, HPRD, IntAct, SPIKE, Wang; PMID 15778465, 15324660]
33. Src (Proto-oncogene tyrosine-protein kinase Src) acts on [this gene product] [HPRD, PhosphoPoint, SPIKE; PMID 8702721, 16189514]
34. Camkk1 (Calcium/calmodulin-dependent protein kinase kinase 1) acts on [this gene product] [HPRD, PhosphoPoint; PMID 15324660]
35. Cdk11b (Cyclin-dependent kinase 11B) acts on [this gene product] [HPRD, PhosphoPoint; PMID 15883043]
36. Csnk1a1 activates [this gene product] [SPIKE, Wang; PMID 19860830]
37. Prkca activates [this gene product] [HPRD, PhosphoPoint, Wang; PMID 10433554]
38. Prkcd (Protein kinase C delta type) acts on [this gene product] [HPRD, PhosphoPoint; PMID 10433554]
39. Prkcq (Protein kinase C theta type) acts on [this gene product] [HPRD, PhosphoPoint; PMID 10433554]
40. Prkdc (DNA-dependent protein kinase catalytic subunit) acts on [this gene product] [DOMINO, HPRD, PhosphoPoint, SPIKE; PMID 15324660]
41. Signalling regulators without a cited paper, each activates [this gene product]: Csnk1d, Csnk1e, Csnk1g1, Csnk1g2, Csnk1g3, Hras, Kras, Nras, Ppp2ca, Ppp2r1a, Ppp2r2a [Wang]
42. Signalling regulators without a cited paper, each inhibits [this gene product]: Mapk1, Mapk3, Pin1, Pin1rt1, Ppp2r2b [Wang]
43. Ar (Androgen receptor) regulates transcription of [this gene product] [HTRIdb; PMID 20610535]
44. Phosphorylation at Ser59 by Lats2 [PhosphoSite, SIGNOR; PMID 21118956, 25086053]; Lats2 [PhosphoSite, SIGNOR; PMID 21118956, 25086053]
45. Phosphorylation at Ser235 by Csnk2a1 [PhosphoSite]
46. Binding partners, no direction known: 5031439G07Rik [DOMINO, HINT, HPRD, IntAct, SPIKE; PMID 15324660, 17353931, 33961781, 35271311, 36931259, 17145710]; 9330159F19Rik [HPRD, SPIKE; PMID 16189514]; Abl1 [HINT, HPRD, IntAct, SPIKE; PMID 15696159, 25852190, 33961781, 35271311, 30021884, 17145710]; Acin1 [DOMINO, HINT, HPRD, SPIKE; PMID 15324660, 17353931, 17145710]; Akap13 [DOMINO, HINT, HPRD, IntAct, Lit-BM-17; PMID 15324660, 17353931, 33961781, 35271311]; Akt1s1 [HINT, HPRD; PMID 33961781, 35271311, 36931259, 15324660]; Alb [DOMINO, HPRD; PMID 15324660]; Arhgef16 [HINT, IntAct, SPIKE; PMID 17353931, 33961781, 36931259, 17145710]; Atp5f1a [DOMINO, HPRD, SPIKE; PMID 15324660]; Atp5f1b [DOMINO, HPRD, SPIKE; PMID 15324660]; Bad [HINT, HPRD, IntAct, SPIKE; PMID 10880354, 33961781, 36931259, 20936779]; Baiap2 [DOMINO, HINT, HPRD, IntAct, SPIKE; PMID 15324660, 17353931, 33961781, 35271311, 36931259, 17145710]; Bclaf1 [DOMINO, HINT, HPRD, IntAct, SPIKE; PMID 15324660, 17353931, 33961781, 17145710]; C1qbp [DOMINO, HPRD, SPIKE; PMID 15324660]; Camsap2 [HINT, IntAct, SPIKE; PMID 17353931, 33961781, 35271311, 17145710]; Cbl [HINT, HPRD, IntAct; PMID 15324660, 33961781, 35271311, 36931259, 11697890]; Ccny [DOMINO, HINT, HPRD, SPIKE; PMID 15324660, 17353931, 17145710]; Cdc25b [HINT, IntAct, Wang; PMID 16672277, 26496610, 33961781, 36931259]; Cdc25c [HINT, Wang; PMID 27880917, 28330616, 33961781, 35271311, 36931259]; Cdc5l [DOMINO, HINT, HPRD, SPIKE; PMID 15324660, 17353931, 17145710]; Cdkn1b [HPRD, SPIKE; PMID 15057270, 17145710]; Cep170 [HINT, HPRD; PMID 33961781, 36931259, 15324660]; Cep250 [HPRD, Wang; PMID 15324660]; Cep95 [HINT, IntAct, SPIKE; PMID 33961781, 20936779]; Cfap20 [DOMINO, HINT, HPRD, SPIKE; PMID 15324660, 17353931]; Cfl1 [DOMINO, HPRD, SPIKE; PMID 15598710]; Cgn [HINT, HPRD, IntAct, SPIKE; PMID 15324660, 17353931, 33961781, 36931259, 17145710]; Cgnl1 [HINT, IntAct, SPIKE; PMID 33961781, 20936779]; Chaf1a [SPIKE; PMID 20936779]; Clasp1 [DOMINO, HINT, HPRD, IntAct, SPIKE, Wang; PMID 15324660, 17353931, 33961781, 35271311, 36931259, 17145710]
47. Binding partners, no direction known: Cops5 [SPIKE; PMID 20936779]; Crtc1 [HINT, HPRD; PMID 33961781, 35271311, 36931259, 15324660]; Crtc2 [DOMINO, HINT, HPRD, IntAct, SPIKE; PMID 15324660, 33961781, 35271311, 36931259, 17353931]; Crtc3 [HINT, HPRD, IntAct, SPIKE; PMID 33961781, 35271311, 15324660, 20936779]; Cse1l [DOMINO, HPRD, SPIKE; PMID 15324660]; Ctps1 [HPRD, SPIKE; PMID 15324660, 17145710]; Dcaf7 [DOMINO, HINT, HPRD, IntAct, SPIKE; PMID 15324660, 36931259]; Dcp1a [HINT, HPRD; PMID 33961781, 35271311, 15324660]; Ddx39b [DOMINO, HPRD, SPIKE; PMID 15324660]; Dennd4a [DOMINO, HINT, HPRD, IntAct, SPIKE; PMID 15324660, 17353931, 33961781, 35271311, 36931259, 17145710]; Dffa [DOMINO, HINT, HPRD, SPIKE; PMID 15324660, 17353931, 17145710]; Dhx15 [HPRD, SPIKE; PMID 15324660]; Dock7 [DOMINO, HINT, HPRD, IntAct, SPIKE; PMID 15324660, 35271311, 36931259]; Dync1h1 [HPRD, Wang; PMID 15324660]; Edc3 [DOMINO, HINT, HPRD, IntAct, SPIKE; PMID 15324660, 17353931, 33961781, 35271311, 36931259, 17145710]; Eef1g [DOMINO, HPRD, SPIKE; PMID 15324660]; Eif4a3 [DOMINO, SPIKE; PMID 15324660]; Epb41 [HINT, IntAct, SPIKE; PMID 17353931, 33961781, 35271311, 36931259, 17145710]; Epb41l2 [HINT, IntAct, Lit-BM-17, SPIKE; PMID 17353931, 33961781, 36931259, 20936779, 17145710]; Epb41l3 [DOMINO, HINT, HPRD, IntAct, Lit-BM-17, SPIKE; PMID 15324660, 11996670, 17353931, 24366813, 33961781, 36931259, 15116094, 20936779, 16713569]; Exo1 [HINT, Lit-BM-17; PMID 22222486, 35271311]; Fam13b [SPIKE; PMID 20936779]; Fam53c [HINT, IntAct, SPIKE; PMID 33961781, 35271311, 36931259, 20936779, 25416956]; Fgd6 [HINT, HPRD; PMID 33961781, 36931259, 15324660]; Foxo1 [HINT, HPRD, InnateDB, SPIKE, Wang; PMID 11237865, 33961781, 35271311, 36931259, 11864996]; Foxo3 [HINT, HPRD; PMID 33961781, 35271311, 15324660]; Frmd6 [DOMINO, HINT, IntAct, SPIKE; PMID 15324660, 17353931, 24366813, 33961781, 36931259, 17145710]; Fryl [HINT, IntAct, SPIKE; PMID 17353931, 33961781, 35271311]; Gm55359 [DOMINO, HINT, HPRD, SPIKE; PMID 15324660, 36931259]; Gprasp2 [HINT, IntAct; PMID 35271311, 32814053]
48. Binding partners, no direction known: Hdac4 [DOMINO, HINT, HPRD, IntAct, SPIKE; PMID 15324660, 11504882, 17159145, 17353931, 18045992, 22649097, 23752268, 33961781, 36931259, 25416956, 17145710]; Hdac5 [BioGRID, HINT; PMID 18951085, 23752268, 33961781, 35271311]; Hdac7 [DOMINO, HINT, HPRD, IntAct, SPIKE; PMID 15324660, 17353931, 23752268, 33961781, 36931259, 17145710]; Hivep2 [HINT, IntAct, SPIKE; PMID 33961781, 20936779]; Hspa1a [DOMINO, HPRD, SPIKE; PMID 15324660]; Hspa1b [DOMINO, HPRD, SPIKE; PMID 15324660]; Hspb6 [HINT, HPRD; PMID 15598710, 17109079]; Inpp5e [HINT, HPRD; PMID 33961781, 35271311, 36931259, 15324660]; Irs1 [HINT, HPRD; PMID 15324660, 33961781, 36931259]; Irs2 [DOMINO, HINT, HPRD, IntAct, SPIKE; PMID 15324660, 17353931, 33961781, 36931259, 17145710]; Irs4 [HINT, HPRD; PMID 15324660, 35271311, 36931259]; Itprid2 [HINT, IntAct, SPIKE; PMID 33961781, 20936779]; Kif1b [DOMINO, HINT, HPRD, IntAct, SPIKE; PMID 15324660, 17353931, 33961781, 35271311, 36931259, 17145710]; Kif1c [HINT, HPRD, IntAct, SPIKE; PMID 10559254, 33961781, 35271311, 36931259, 16189514]; Kif5b [DOMINO, HINT, HPRD, IntAct, SPIKE; PMID 15324660, 17353931, 33961781, 35271311, 36931259, 17145710]; Kif5c [HINT, HPRD, IntAct, SPIKE; PMID 17353931, 33961781, 35271311, 36931259, 15324660, 17145710]; Klc1 [HINT, IntAct, SPIKE; PMID 17353931, 33961781, 35271311, 36931259, 17145710]; Klc2 [DOMINO, HINT, HPRD, IntAct, SPIKE; PMID 15324660, 17353931, 33961781, 35271311, 36931259, 17145710]; Klc3 [HINT, HPRD, IntAct, SPIKE; PMID 33961781, 36931259, 15324660, 17353931]; Klc4 [HINT, IntAct, SPIKE; PMID 17353931, 33961781, 35271311, 36931259, 17145710]; Krt18 [HINT, HPRD, IntAct, SPIKE; PMID 35271311, 36931259, 9524113, 20936779, 16189514]; Larp1 [DOMINO, HINT, HPRD, IntAct, SPIKE; PMID 15324660, 17353931, 35271311, 36931259, 17145710]; Lbr [DOMINO, HINT, HPRD, IntAct, SPIKE; PMID 15324660, 17353931, 35271311, 17145710]; Lrrk2 [HINT, IntAct; PMID 20642453, 23075850, 28202711]; Lsr [DOMINO, HINT, HPRD, IntAct, SPIKE; PMID 15324660, 17353931, 33961781, 36931259, 17145710]; Luc7l2 [DOMINO, HINT, HPRD, IntAct, SPIKE; PMID 15324660, 17353931, 29100370, 17145710]; Luc7l3 [DOMINO, HINT, HPRD, SPIKE; PMID 15324660, 17353931]; Macir [HINT, IntAct; PMID 33961781, 36931259, 32814053]; Magoh [DOMINO, HPRD, SPIKE; PMID 15324660]; Magohb [DOMINO, HPRD, SPIKE; PMID 15324660]
49. Binding partners, no direction known: Map3k5 [HINT, InnateDB, IntAct; PMID 19935702, 33961781, 35271311]; Map3k6 [HINT, InnateDB, IntAct; PMID 19935702, 33961781]; Map3k9 [HINT, IntAct; PMID 36931259, 32814053]; Mapkap1 [HINT, HPRD, IntAct, SPIKE; PMID 17353931, 33961781, 35271311, 36931259, 15324660, 17145710]; Mark2 [HINT, IntAct, SPIKE; PMID 16959763, 32707033, 33961781, 35271311, 36931259, 17353931]; Mdm4 [BioGRID, DOMINO, HINT, HPRD, IntAct, LMPID, SPIKE; PMID 22556425, 24190973, 16511572, 16511560, 16227609, 16943424]; Mfap1a [DOMINO, HINT, HPRD, SPIKE; PMID 15324660, 17353931, 17145710]; Micall1 [DOMINO, HINT, HPRD, IntAct, SPIKE; PMID 15324660, 17353931, 33961781, 35271311, 36931259]; Mief1 [DOMINO, HINT, HPRD, SPIKE; PMID 15324660, 36931259]; Mphosph9 [IntAct, SPIKE; PMID 20936779]; Msl2 [SPIKE; PMID 20936779]; Mtrex [HINT, IntAct, SPIKE; PMID 17353931, 36931259, 17145710]; Mycbp2 [DOMINO, HINT, HPRD, IntAct, SPIKE; PMID 15324660, 17353931, 33961781, 35271311, 17145710]; Myh10 [SPIKE; PMID 20936779]; N4bp3 [HINT, HPRD; PMID 33961781, 35271311, 36931259, 15324660]; Nckap1 [HINT, HPRD, IntAct, SPIKE; PMID 17353931, 33961781, 35271311, 36931259, 15324660, 17145710]; Nckipsd [HINT, HPRD, IntAct, SPIKE; PMID 17353931, 33961781, 36931259, 15324660, 17145710]; Nde1 [HPRD, Wang; PMID 15324660]; Ndel1 [SPIKE; PMID 20936779]; Ndrg1 [HINT, IntAct, SPIKE; PMID 17353931, 36931259, 17145710]; Nedd4l [HINT, IntAct, SPIKE; PMID 33961781, 34294877, 36931259, 20936779]; Nelfe [HINT, IntAct, SPIKE; PMID 17353931, 36931259, 17145710]; Nolc1 [DOMINO, HINT, HPRD, IntAct, SPIKE; PMID 15324660, 17353931, 33961781, 36931259, 17145710]; Numbl [HINT, HPRD; PMID 15324660, 33961781, 35271311, 36931259]; Optn [HINT, InnateDB; PMID 21903422, 36931259]; Osbpl3 [DOMINO, HINT, HPRD, IntAct, SPIKE; PMID 15324660, 17353931, 33961781, 35271311, 36931259, 17145710]; Pabpc1 [HINT, HPRD, IntAct, SPIKE; PMID 15324660, 17353931, 17145710]; Pank2 [HINT, IntAct; PMID 17353931, 33961781, 35271311, 36931259]; Pard3 [HINT, HPRD, IntAct, SPIKE; PMID 17353931, 33961781, 35271311, 36931259, 15324660, 17145710]; Pard3b [DOMINO, HPRD, SPIKE; PMID 15324660]
50. Binding partners, no direction known: Pfkfb2 [HINT, HPRD, IntAct, SPIKE; PMID 17353931, 33961781, 35271311, 36931259, 15324660, 17145710]; Phldb2 [HINT, HPRD; PMID 33961781, 35271311, 36931259, 15324660]; Pi4kb [HINT, HPRD, IntAct, SPIKE; PMID 15324660, 17353931, 33961781, 35271311, 36931259, 17145710]; Pik3c3 [DOMINO, HINT, HPRD, IntAct, SPIKE; PMID 15324660, 17353931, 33961781, 36931259, 17145710]; Pik3r1 [HINT, HPRD, SPIKE; PMID 15324660, 17353931]; Pkp2 [HINT, HPRD; PMID 33961781, 35271311, 36931259, 15324660]; Plekha5 [HINT, HPRD; PMID 33961781, 35271311, 36931259, 15324660]; Pnn [DOMINO, HINT, HPRD, IntAct, SPIKE; PMID 15324660, 17353931, 17145710]; Ppfia1 [HINT, HPRD; PMID 33961781, 35271311, 15324660]; Ppfibp1 [DOMINO, HINT, HPRD, IntAct, SPIKE; PMID 15324660, 17353931, 33961781, 35271311, 36931259, 17145710]; Ppig [DOMINO, HINT, HPRD, SPIKE; PMID 15324660, 17353931, 17145710]; Ppp1r3d [HINT, IntAct, SPIKE; PMID 17353931, 33961781, 17145710]; Prlr [DOMINO, HPRD, LMPID, SPIKE; PMID 12819209]; Prp4k [DOMINO, HINT, IntAct; PMID 15324660, 17353931, 33961781]; Prpf19 [DOMINO, HINT, IntAct, SPIKE; PMID 15324660, 17353931, 17145710]; Prpf38b [DOMINO, HINT, HPRD, SPIKE; PMID 15324660, 17353931, 17145710]; Ptpn14 [HINT, HPRD; PMID 15324660, 33961781, 35271311, 36931259]; Ptpn3 [HINT, IntAct, Lit-BM-17, SPIKE; PMID 17353931, 27880917, 28330616, 33961781, 36931259, 20936779, 17145710]; Puf60 [DOMINO, HINT, HPRD, IntAct, SPIKE; PMID 15324660, 17353931]; Rab11fip2 [DOMINO, HINT, HPRD, IntAct, SPIKE; PMID 15324660, 17353931, 33961781, 35271311, 36931259, 17145710]; Rabep1 [DOMINO, HINT, HPRD, IntAct, SPIKE; PMID 15324660, 17353931, 33961781, 35271311, 17145710]; Rabgef1 [DOMINO, HINT, IntAct, SPIKE; PMID 15324660, 17353931, 33961781]; Racgap1 [DOMINO, HINT, HPRD, IntAct, SPIKE; PMID 15324660, 17353931, 26496610, 33961781, 35271311, 17145710]; Rai14 [DOMINO, HINT, HPRD, IntAct, SPIKE; PMID 15324660, 17353931, 33961781, 35271311, 17145710]; Ralgps2 [DOMINO, HINT, HPRD, IntAct, SPIKE; PMID 15324660, 17353931, 33961781, 35271311, 36931259, 17145710]; Rapgef6 [HINT, HPRD; PMID 35271311, 36931259, 15324660]; Rasal2 [DOMINO, HINT, HPRD, IntAct, SPIKE; PMID 15324660, 17353931, 33961781, 35271311, 36931259, 17145710]; Rassf8 [DOMINO, HINT, HPRD, IntAct, SPIKE; PMID 15324660, 17353931, 33961781, 36931259, 17145710]; Rims3 [HINT, IntAct; PMID 33961781, 32814053]; Rmdn3 [DOMINO, HINT, HPRD, IntAct, Lit-BM-17, SPIKE; PMID 15324660, 17353931, 18771726, 20936779, 17145710]
51. Binding partners, no direction known: Rnps1 [DOMINO, HINT, HPRD, SPIKE; PMID 15324660, 17353931]; Rptor [HINT, InnateDB; PMID 18439900, 36931259]; Samd4a [DOMINO, HINT, HPRD, IntAct, SPIKE; PMID 15324660, 17353931, 30833792, 33961781, 36931259, 17145710]; Samd4b [HINT, HPRD, IntAct, SPIKE; PMID 15324660, 17353931, 33961781, 35271311, 36931259, 17145710]; Sf3b3 [DOMINO, HINT, HPRD, IntAct, SPIKE; PMID 15324660, 17353931, 29100370, 17145710]; Sh3bp4 [DOMINO, HINT, HPRD, IntAct, Lit-BM-17, SPIKE; PMID 15324660, 17353931, 33961781, 35271311, 36931259, 20936779, 17145710]; Sh3bp5l [DOMINO, HINT, HPRD, IntAct, SPIKE; PMID 15324660, 17353931, 33961781, 36931259, 17145710]; Shcbp1 [DOMINO, HINT, IntAct, SPIKE; PMID 15324660, 17353931, 33961781, 35271311, 17145710]; Shkbp1 [HINT, HPRD; PMID 33961781, 35271311, 36931259, 15324660]; Shroom2 [HINT, HPRD; PMID 15324660, 33961781]; Shtn1 [HINT, SPIKE; PMID 17353931, 36931259, 17145710]; Simc1 [SPIKE; PMID 20936779]; Snrnp200 [DOMINO, HINT, HPRD, SPIKE; PMID 15324660, 17353931, 17145710]; Snx33 [HINT, IntAct; PMID 33961781, 32814053]; Son [DOMINO, HINT, HPRD, SPIKE; PMID 15324660, 17353931, 17145710]; Srgap2 [DOMINO, HINT, HPRD, IntAct, SPIKE; PMID 15324660, 17353931, 33961781, 35271311, 36931259, 17145710]; Srrm2 [DOMINO, HINT, HPRD, IntAct, SPIKE; PMID 15324660, 17353931, 33961781, 17145710]; Srsf1 [HINT, IntAct, SPIKE; PMID 17353931, 33961781, 17145710]; Srsf10 [DOMINO, HINT, HPRD, IntAct, SPIKE; PMID 15324660, 17353931, 33961781, 36931259, 17145710]; Srsf3 [HPRD, SPIKE; PMID 15324660, 17145710]; Stim1 [HINT, IntAct; PMID 35271311, 32814053]; Stk4 [HINT, IntAct, SPIKE; PMID 17353931, 36931259, 17145710]; Synpo [SPIKE; PMID 20936779]; Synpo2 [SPIKE; PMID 20936779]; Tbc1d1 [DOMINO, HINT, HPRD, IntAct, SPIKE; PMID 15324660, 17353931, 33961781, 35271311, 36931259, 17145710]; Tbc1d4 [HINT, HPRD; PMID 33961781, 35271311, 36931259, 15324660]; Terf1 [Lit-BM-17, SPIKE; PMID 20936779, 21044950]; Thrap3 [DOMINO, HINT, HPRD, IntAct, SPIKE; PMID 15324660, 17353931, 17145710]; Tiam1 [DOMINO, HINT, HPRD, IntAct, SPIKE; PMID 15324660, 17353931, 33961781, 35271311, 17145710]; Tmem102 [DOMINO, HINT, HPRD, IntAct, SPIKE; PMID 15324660, 17353931, 36931259, 17145710]
52. Binding partners, no direction known: Tnfaip3 [HINT, HPRD, IntAct, SPIKE; PMID 36931259, 8702721, 20936779]; Tra2a [DOMINO, HINT, HPRD, IntAct, SPIKE; PMID 15324660, 17353931, 33961781]; Tra2b [DOMINO, HINT, HPRD, IntAct, SPIKE; PMID 15324660, 17353931, 17145710]; Trim21 [DOMINO, SPIKE; PMID 15324660]; Trp53bp2 [HINT, HPRD; PMID 33961781, 35271311, 36931259, 15324660]; Tsc1 [DOMINO, HINT, HPRD, IntAct, SPIKE; PMID 15324660, 17353931, 33961781, 35271311, 17145710]; Tsc2 [DOMINO, HINT, HPRD, InnateDB, IntAct, SPIKE; PMID 12438239, 33961781, 35271311, 12364343]; Tuba1a [DOMINO, SPIKE, Wang; PMID 15324660]; Tuba1b [DOMINO, SPIKE, Wang; PMID 15324660]; Tuba4a [HPRD, Wang; PMID 15324660]; Tubb4a [HPRD, Wang; PMID 15324660]; Tubb5 [DOMINO, HPRD, InnateDB, SPIKE, Wang; PMID 15324660]; Ubb [DOMINO, InnateDB; PMID 15324660, 24816145]; Ubc [DOMINO, HPRD, SPIKE; PMID 15324660]; Usp8 [DOMINO, HINT, HPRD, IntAct, SPIKE; PMID 15324660, 17353931, 33961781, 36931259, 17145710]; Vim [DOMINO, HINT, IntAct, SPIKE; PMID 15324660, 36931259]; Wwtr1 [HINT, IntAct, SPIKE; PMID 33961781, 36931259, 20936779]; Yap1 [DOMINO, HINT, HPRD, IntAct, SPIKE; PMID 15324660, 17353931, 24366813, 33961781, 35271311, 36931259, 17145710]; [this gene product] [BioGRID, DIP, HINT, HPRD, IntAct; PMID 33556408, 36427566, 17085597, 10559254, 20639859, 24055376, 24853335, 26888287, 29649512, 29784830, 30281929, 30653408, 31961068, 33146997, 34294877, 34413451]; Zbtb21 [DOMINO, HINT, HPRD, IntAct, SPIKE; PMID 15324660, 17353931, 33961781, 35271311, 36931259, 17145710]; Zfp36 [HPRD, SPIKE; PMID 11886850, 16189514]; Zfp638 [HINT, IntAct, SPIKE; PMID 17353931, 33961781, 35271311, 17145710]

Target: Ywhag
Identifier: P61982
Protein name: 14-3-3 protein gamma